A KEGG organism pathway
Organism: Oceanobacillus kimchii (Prokaryotes > Bacteria > Bacilli > Oceanobacillus)
The steps and any description are KEGG's general ones. This genome's genes are matched to them by orthology.
Only part of this genome's gene assignments is listed here.

Reactions:
- Chloroacetic acid => Glycolate. Chloroacetic acid + H2O <=> Glycolate + Hydrochloric acid (R05287, EC 3.8.1.2). Catalysed by 2-haloacid dehalogenase: ACN6MR_17120.

The pathway described above: Chlorocyclohexane and chlorobenzene degradation - Oceanobacillus kimchii
KEGG pathway okm00361
Class: Metabolism > Xenobiotics biodegradation and metabolism
